N(7)-methylguanine-tRNA biosynthesis in Azospirillum griseum

Class: tRNA modification. Proteins placed by automatic annotation (unreviewed entries).

Member: tRNA (guanine(46)-N(7))-methyltransferase (EC 2.1.1.33). Genes: trmB (EJ903_07225, A0A431VLL3)
  guanosine(46) in tRNA + S-adenosyl-L-methionine = N(7)-methylguanosine(46) in tRNA + S-adenosyl-L-homocysteine [RHEA:42708]
